Cell adhesion molecules - Miniopterus natalensis (Natal long-fingered bat)
KEGG pathway mna04514
Organism: Miniopterus natalensis (Natal long-fingered bat) (Eukaryotes > Animals > Mammals > Chiroptera)
The steps and any description are KEGG's general ones. This genome's genes are matched to them by orthology.
Class: Environmental Information Processing > Signaling molecules and interaction

Cell adhesion molecules (CAMs) are (glyco)proteins expressed on the cell surface and play a critical role in a wide array of biologic processes that include hemostasis, the immune response, inflammation, embryogenesis, and development of neuronal tissue. There are four main groups: the integrin family, the immunoglobulin superfamily, selectins, and cadherins. Membrane proteins that mediate immune cell–cell interactions fall into different categories, namely those involved in antigen recognition, costimulation and cellular adhesion. Furthermore cell-cell adhesions are important for brain morphology and highly coordinated brain functions such as memory and learning. During early development of the nervous system, neurons elongate their axons towards their targets and establish and maintain synapses through formation of cell-cell adhesions. Cell-cell adhesions also underpin axon-axon contacts and link neurons with supporting schwann cells and oligodendrocytes.

Interactions and regulation (reference wiring, genes placed by orthology)
Key: -> activation, -| inhibition, => induced expression, =| repressed expression, --- binding, -+- dissociation, ..> indirect effect, -/- lost interaction, ... state change.
CD58 -> CD2
CLDN34 group (CLDN34, CLDN2, CLDN22, CLDN15, CLDN19, CLDN6, CLDN9, CLDN3, CLDN4, CLDN16, CLDN20, CLDN25, CLDN7, CLDN1, CLDN18, CLDN14, CLDN11, CLDN10, CLDN17, CLDN5, 107541286 [CLDN], 107541287 [CLDN]) --- CLDN34 group
OCLN --- OCLN
F11R --- F11R; the complex of ITGB2 + ITGAL
the complex of ITGB2 + ITGAL -> ICAM1
ICAM3 --- the complex of ITGB2 + ITGAL
NECTIN3 --- NECTIN1
CD80 -> CD28; CTLA4; CD274
CD86 -> CD28; CTLA4
ICOSLG -> ICOS; CD28; CTLA4
VSIR -> IGSF11
CD274 -> CD80
107538488 [MHC1] group (107538488 [MHC1], 107538961 [MHC1], 107525813 [MHC1], 107546126 [MHC1], 107546127 [MHC1], 107528441 [MHC1]) -> CD8A/CD8B; 107531685 [TRAV]
ICAM3/ICAM1/ICAM2 -> the complex of ITGB2 + ITGAL
F11R --- JAM2; JAM3
JAM3 --- JAM2; JAM3
JAM2 --- JAM2; JAM3
ESAM --- ESAM
CDH5 --- CDH5
ICAM2 --- the complex of ITGB2 + ITGAL; the complex of ITGB2 + ITGAM
the complex of ITGB2 + ITGAM -> ICAM1
JAM3 --- the complex of ITGB2 + ITGAM
CDH2 -> CDH2
L1CAM --- NCAM2/NCAM1; L1CAM
NCAM2/NCAM1 --- NCAM2/NCAM1
CADM1 --- CADM1
NEGR1 --- NEGR1
NFASC --- the complex of CNTNAP1 + CNTN1
CNTN2 --- the complex of CNTNAP2 + CNTN2
NECTIN1 -> NECTIN1
CDH1 -> CDH1
107545174 [MHC2] group (107545174 [MHC2], 107536419 [MHC2], 107544122 [MHC2], 107542667 [MHC2], 107542672 [MHC2], 107542674 [MHC2], 107545091 [MHC2], 107545092 [MHC2]) -> CD4; 107531685 [TRAV]
CD274 -> PDCD1
CD40 --- CD40LG
NECTIN2 -> CD226; TIGIT
NECTIN3 -> TIGIT
PECAM1 --- PECAM1
CD99/XG/107544165 [CD99] --- CD99/XG/107544165 [CD99]
ITGB1 -> VCAM1
VCAM1 --- the complex of ITGB7 + ITGA4
JAM2 --- the complex of ITGB1 + ITGA4
the complex of ITGB1 + ITGA4 -> VCAM1
LRRC4C -> NTNG1
LRRC4 -> NTNG2
LRRC4B -> PTPRF
MPZL1/MPZ --- MPZL1/MPZ
MAG --- MAG
CDH1 --- CDH1
CDH2 --- CDH2
PDCD1LG2 -> PDCD1
ALCAM --- CD6
CD40LG -> CD40
CD28 -> CD80
CD58 --- CD2
JAM3 --- the complex of ITGB2 + ITGAM
SELP --- SELPLG
SELPLG -> SELP
CD34 --- SELL
SELL --- MADCAM1
MADCAM1 --- the complex of ITGB7 + ITGA4
NRXN3/NRXN1/NRXN2 -> NLGN2 group (NLGN2, NLGN3, NLGN4X, 107544258 [NLGN])
NECTIN2 --- NECTIN3
the complex of ITGB2 + ITGAL -> CD226; ICAM3/ICAM1/ICAM2
ICAM3/ICAM1/ICAM2 -> the complex of ITGB2 + ITGAL
ICAM3/ICAM1/ICAM2 --- the complex of ITGB2 + ITGAL
ICAM2 --- the complex of ITGB2 + ITGAL
PECAM1 -> PECAM1
CNTN1 -> NRCAM
NCAM2/NCAM1 -> NCAM2/NCAM1
CADM3 --- CADM3
PTPRM --- PTPRM
NFASC --- the complex of CNTNAP1 + CNTN1
CDH3 --- CDH3
PTPRC --- CD22
ICAM3/ICAM1/ICAM2 --- the complex of ITGB2 + ITGAL
L1CAM -> L1CAM
CNTN2 --- CNTN2; L1CAM
CNTN2 --- the complex of CNTNAP2 + CNTN2
CDH4 -> CDH4
CDH15 --- CDH15

Genes
CD58 (107545253): lymphocyte function-associated antigen 3 [K06492]
CD2 (107545372): T-cell surface antigen CD2 [K06449]
VSIR (107545841): platelet receptor Gi24 [K23268]
IGSF11 (107527389): immunoglobulin superfamily member 11 [K06791]
CD80 (107527336): T-lymphocyte activation antigen CD80 [K05412]
CD274 (107538149): programmed cell death 1 ligand 1 [K06745]
CD28 (107524832): T-cell-specific surface glycoprotein CD28 [K06470]
CD86 (107527343): T-lymphocyte activation antigen CD86 [K05413]
CTLA4 (107524834): cytotoxic T-lymphocyte protein 4 isoform X1 [K06538]
ICOSLG (107537458): ICOS ligand [K06710]
ICOS (107524793): inducible T-cell costimulator [K06713]
107545174: HLA class II histocompatibility antigen, DQ beta 1 chain-like [K06752]
107536419: DLA class II histocompatibility antigen, DR-1 beta chain [K06752]
107544122: HLA class II histocompatibility antigen, DR alpha chain [K06752]
107542667: LOW QUALITY PROTEIN: HLA class II histocompatibility antigen, DP beta 1 chain [K06752]
107542672: HLA class II histocompatibility antigen, DM alpha chain isoform X1 [K06752]
107542674: HLA class II histocompatibility antigen, DM beta chain [K06752]
107545091: HLA class II histocompatibility antigen, DQ beta 1 chain-like [K06752]
107545092: SLA class II histocompatibility antigen, DQ haplotype D alpha chain-like [K06752]
107531685: uncharacterized protein LOC107531685 [K10784]
CD4 (107544013): T-cell surface glycoprotein CD4 [K06454]
107538488: patr class I histocompatibility antigen, A-2 alpha chain-like [K06751]
107538961: saoe class I histocompatibility antigen, A alpha chain-like [K06751]
107525813: saoe class I histocompatibility antigen, A alpha chain-like [K06751]
107546126: LOW QUALITY PROTEIN: BOLA class I histocompatibility antigen, alpha chain BL3-6-like [K06751]
107546127: class I histocompatibility antigen, Gogo-C*0101/C*0102 alpha chain-like [K06751]
107528441: H-2 class I histocompatibility antigen, Q10 alpha chain-like isoform X1 [K06751]
CD8A (107528628): T-cell surface glycoprotein CD8 alpha chain [K06458]
CD8B (107528645): T-cell surface glycoprotein CD8 beta chain isoform X1 [K06459]
PDCD1LG2 (107538100): programmed cell death 1 ligand 2 [K06708]
CD276 (107528516): CD276 antigen isoform X1 [K06746]
VTCN1 (107545307): V-set domain-containing T-cell activation inhibitor 1 isoform X1 [K06747]
PDCD1 (107530026): programmed cell death protein 1 [K06744]
CD40 (107530873): tumor necrosis factor receptor superfamily member 5 isoform X1 [K03160]
CD40LG (107539933): CD40 ligand [K03161]
ALCAM (107523958): CD166 antigen [K06547]
CD6 (107527647): T-cell differentiation antigen CD6 [K06456]
CD226 (107536315): CD226 antigen [K06567]
NECTIN2 (107536798): nectin-2 isoform X1 [K06531]
TIGIT (107527387): T-cell immunoreceptor with Ig and ITIM domains [K16350]
ITGAL (107541988): integrin alpha-L [K05718]
ITGB2 (107543669): integrin beta-2 [K06464]
ICAM1 (107533247): intercellular adhesion molecule 1 [K06490]
ICAM2 (107531104): intercellular adhesion molecule 2 [K06523]
ICAM3 (107533301): intercellular adhesion molecule 3 isoform X1 [K06486]
CD22 (107543399): B-cell receptor CD22 [K06467]
PTPRC (107540236): receptor-type tyrosine-protein phosphatase C [K06478; EC 3.1.3.48]
SIGLEC1 (107536400): sialoadhesin [K06548]
NECTIN3 (107527328): nectin-3 [K06592]
CLDN34 (107533012): claudin-34 [K06087]
CLDN2 (107532131): claudin-2 [K06087]
CLDN22 (107541283): claudin-22-like [K06087]
107541286: putative claudin-24 [K06087]
107541287: claudin-22-like [K06087]
CLDN15 (107526510): claudin-15 [K06087]
CLDN19 (107531162): claudin-19 [K06087]
CLDN6 (107535846): claudin-6 [K06087]
CLDN9 (107535847): claudin-9 [K06087]
CLDN3 (107526582): claudin-3 [K06087]
CLDN4 (107526583): claudin-4 isoform X1 [K06087]
CLDN16 (107527366): claudin-16 [K06087]
CLDN20 (107527824): claudin-20 [K06087]
CLDN25 (107531292): LOW QUALITY PROTEIN: putative claudin-25 [K06087]
CLDN7 (107544613): claudin-7 [K06087]
CLDN1 (107527299): claudin-1 [K06087]
CLDN18 (107546080): claudin-18 isoform X1 [K06087]
CLDN14 (107543691): claudin-14 [K06087]
CLDN11 (107529521): claudin-11 [K06087]
CLDN10 (107545903): claudin-10 isoform X1 [K06087]
CLDN17 (107539888): claudin-17 [K06087]
CLDN5 (107530497): claudin-5 [K06087]
OCLN (107537805): occludin [K06088]
F11R (107535112): junctional adhesion molecule A [K06089]
JAM2 (107525477): junctional adhesion molecule B [K06735]
JAM3 (107540599): junctional adhesion molecule C isoform X1 [K06785]
ESAM (107530503): endothelial cell-selective adhesion molecule [K06787]
CDH5 (107537188): cadherin-5 [K06533]
PECAM1 (107530700): platelet endothelial cell adhesion molecule isoform X1 [K06471]
CD99 (107542469): CD99 antigen [K06520]
XG (107542472): glycoprotein Xg [K06520]
107544165: CD99 antigen-like protein 2 [K06520]
ITGAM (107540812): integrin alpha-M [K06461]
SELPLG (107533858): P-selectin glycoprotein ligand 1 [K06544]
SELP (107529070): P-selectin [K06496]
ITGA4 (107546708): integrin alpha-4 [K06483]
ITGB1 (107525073): integrin beta-1 [K05719]
VCAM1 (107530679): vascular cell adhesion protein 1 [K06527]
ITGB7 (107528299): integrin beta-7 [K06590]
MADCAM1 (107538561): mucosal addressin cell adhesion molecule 1 [K06779]
SELL (107529072): L-selectin [K06495]
CD34 (107532929): hematopoietic progenitor cell antigen CD34 [K06474]
GLG1 (107524566): Golgi apparatus protein 1 isoform X1 [K06816]
NECTIN1 (107533086): nectin-1 [K06081]
CDH2 (107524183): cadherin-2 [K06736]
NCAM2 (107525467): neural cell adhesion molecule 2 isoform X1 [K06491]
NCAM1 (107531317): neural cell adhesion molecule 1 isoform X1 [K06491]
L1CAM (107538801): neural cell adhesion molecule L1 [K06550]
CADM1 (107534007): cell adhesion molecule 1 isoform X1 [K06781]
NEGR1 (107540087): neuronal growth regulator 1 [K06775]
NTNG1 (107537178): netrin-G1 [K07522]
LRRC4C (107525482): leucine-rich repeat-containing protein 4C [K07523]
NTNG2 (107524676): netrin-G2 [K16359]
LRRC4 (107537338): leucine-rich repeat-containing protein 4 [K16351]
PTPRF (107544331): receptor-type tyrosine-protein phosphatase F isoform X1 [K05695; EC 3.1.3.48]
LRRC4B (107531782): leucine-rich repeat-containing protein 4B [K16360]
SDC1 (107546364): syndecan-1 [K06257]
SDC2 (107526147): syndecan-2 [K16336]
SDC3 (107540411): syndecan-3 [K16337]
SDC4 (107530912): syndecan-4 isoform X1 [K16338]
ITGAV (107536679): integrin alpha-V isoform X1 [K06487]
ITGB8 (107540309): integrin beta-8 [K06591]
ITGA8 (107530252): integrin alpha-8 [K06584]
NRXN3 (107542696): neurexin 3 isoform X1 [K07377]
NRXN1 (107544280): LOW QUALITY PROTEIN: neurexin-1 [K07377]
NRXN2 (107542792): neurexin-2-beta [K07377]
NLGN2 (107544588): neuroligin-2 isoform X1 [K07378]
NLGN3 (107532893): neuroligin-3 isoform X1 [K07378]
NLGN4X (107540418): neuroligin-4, X-linked [K07378]
107544258: neuroligin-1 [K07378]
CADM3 (107541580): cell adhesion molecule 3 isoform X1 [K06780]
NRCAM (107526621): neuronal cell adhesion molecule [K06756]
CNTN1 (107528192): contactin-1 [K06759]
PTPRM (107535877): receptor-type tyrosine-protein phosphatase mu isoform X1 [K05693; EC 3.1.3.48]
CNTN2 (107539321): contactin-2 isoform X1 [K06760]
NFASC (107538720): neurofascin [K06757]
CNTNAP1 (107528928): contactin-associated protein 1 [K07379]
CNTNAP2 (107523799): contactin-associated protein-like 2 [K07380]
MPZL1 (107529054): myelin protein zero-like protein 1 [K06770]
MPZ (107535130): LOW QUALITY PROTEIN: myelin protein P0 [K06770]
MAG (107543404): myelin-associated glycoprotein [K06771]
CDH1 (107527895): cadherin-1 [K05689]
VCAN (107535027): versican core protein isoform X1 [K06793]
ITGA6 (107530895): integrin alpha-6 isoform X1 [K06485]
CDH3 (107527894): cadherin-3 [K06796]
CDH4 (107529778): cadherin-4 [K06797]
CDH15 (107543518): cadherin-15 [K06809]
NEO1 (107528447): neogenin isoform X1 [K06766]

Related pathways
Adherens junction; Tight junction; Complement and coagulation cascades; T cell receptor signaling pathway; Leukocyte transendothelial migration
